Organism: Carnobacterium iners. Proteins placed by automatic annotation (unreviewed entries).

Sub-pathway: ppGpp from GTP
Step 1 of 2: GTP diphosphokinase (EC 2.7.6.5). Genes: SAMN04488700_1918 (A0A1X7NHH1)
  GTP + ATP = guanosine 3'-diphosphate 5'-triphosphate + AMP [RHEA:22088]

Not placed at a step:
Other members. Genes: SAMN04488700_2291 (A0A1X7NRJ6)

Pathway: ppGpp biosynthesis (purine metabolism) in Carnobacterium iners.
